# Acarbose and validamycin biosynthesis - Xanthomonas translucens pv. undulosa
KEGG pathway xtn00525
Organism: Xanthomonas translucens pv. undulosa (Prokaryotes > Bacteria > other Gammaproteobacteria > Xanthomonas)
The steps and any description are KEGG's general ones. This genome's genes are matched to them by orthology.
Class: Metabolism > Biosynthesis of other secondary metabolites

## Reactions
- D-Glucose 1-phosphate => dTDP-glucose. dTTP + D-Glucose 1-phosphate <=> Diphosphate + dTDP-glucose (R02328, EC 2.7.7.24). Catalysed by glucose-1-phosphate thymidylyltransferase: FD63_16540.
- dTDP-glucose => dTDP-4-oxo-6-deoxy-D-glucose. dTDP-glucose <=> dTDP-4-oxo-6-deoxy-D-glucose + H2O (R06513, EC 4.2.1.46). Catalysed by dTDP-glucose 4,6-dehydratase: FD63_16545.
